# One carbon pool by folate - Treponema ruminis
KEGG pathway tri00670
Organism: Treponema ruminis (Prokaryotes > Bacteria > Spirochaetota > Treponema)
Genes are placed on KEGG's reference pathway by orthology. The organism may not use every step.
Class: Metabolism > Metabolism of cofactors and vitamins

C1-unit interconversion, prokaryotes (module M00140, complete in this genome):
1) Tetrahydrofolate <=> 5,10-Methylenetetrahydrofolate. 5,10-Methylenetetrahydrofolate + Glycine + H2O <=> Tetrahydrofolate + L-Serine (R00945, EC 2.1.2.1). Catalysed by glycine hydroxymethyltransferase: DYE50_10720.
2) 5,10-Methylenetetrahydrofolate <=> 5,10-Methenyltetrahydrofolate. 5,10-Methylenetetrahydrofolate + NADP+ <=> 5,10-Methenyltetrahydrofolate + NADPH (R01220, EC 1.5.1.5). Catalysed by methylenetetrahydrofolate dehydrogenase (NADP+) / methenyltetrahydrofolate cyclohydrolase: DYE50_01095.
3) 5,10-Methenyltetrahydrofolate <=> 10-Formyltetrahydrofolate. 5,10-Methenyltetrahydrofolate + H2O <=> 10-Formyltetrahydrofolate + H+ (R01655, EC 3.5.4.9). Catalysed by methylenetetrahydrofolate dehydrogenase (NADP+) / methenyltetrahydrofolate cyclohydrolase: DYE50_01095.
4) 10-Formyltetrahydrofolate <=> Tetrahydrofolate. Tetrahydrofolate + Formate + ATP <=> ADP + Orthophosphate + 10-Formyltetrahydrofolate (R00943, EC 6.3.4.3). Catalysed by formate--tetrahydrofolate ligase: DYE50_08545.

Further reactions:
L-Methionine => S-Adenosyl-L-methionine. Orthophosphate + Diphosphate + S-Adenosyl-L-methionine <=> ATP + L-Methionine + H2O (R00177, EC 2.5.1.6). Catalysed by S-adenosylmethionine synthetase: DYE50_00695.
5-Methyltetrahydrofolate <=> Tetrahydrofolate. 5-Methyltetrahydrofolate + L-Homocysteine <=> Tetrahydrofolate + L-Methionine (R00946, EC 2.1.1.13). Catalysed by 5-methyltetrahydrofolate--homocysteine methyltransferase: DYE50_01025.
Dihydrofolate <=> Tetrahydrofolate. Tetrahydrofolate + NAD+ <=> Dihydrofolate + NADH + H+ (R00936, EC 1.5.1.3). Catalysed by dihydrofolate reductase (trimethoprim resistance protein): DYE50_00150.
Dihydrofolate <=> Tetrahydrofolate. Tetrahydrofolate + NADP+ <=> Dihydrofolate + NADPH + H+ (R00939, EC 1.5.1.3). Catalysed by dihydrofolate reductase (trimethoprim resistance protein): DYE50_00150.
5,10-Methylenetetrahydrofolate <=> Tetrahydrofolate. 5,10-Methylenetetrahydrofolate + dUMP + NADPH + H+ <=> Tetrahydrofolate + dTMP + NADP+ (R06613, EC 2.1.1.148). Catalysed by thymidylate synthase (FAD): DYE50_10685.
5,10-Methylenetetrahydrofolate => 5-Methyltetrahydrofolate. 5-Methyltetrahydrofolate + NAD+ <=> 5,10-Methylenetetrahydrofolate + NADH + H+ (R07168, EC 1.5.1.54). Catalysed by methylenetetrahydrofolate reductase (NADH): metF (DYE50_01035).
Folinic acid => 5,10-Methenyltetrahydrofolate. ATP + Folinic acid + H+ <=> ADP + Orthophosphate + 5,10-Methenyltetrahydrofolate (R02301, EC 6.3.3.2). Catalysed by 5-formyltetrahydrofolate cyclo-ligase: DYE50_11410.
5,10-Methenyltetrahydrofolate => Tetrahydrofolate. 5'-Phosphoribosylglycinamide + 5,10-Methenyltetrahydrofolate + H2O <=> 5'-Phosphoribosyl-N-formylglycinamide + Tetrahydrofolate (R04326, EC 2.1.2.2). Catalysed by phosphoribosylglycinamide formyltransferase 1: DYE50_10240.
10-Formyltetrahydrofolate <=> Tetrahydrofolate. 10-Formyltetrahydrofolate + 5'-Phosphoribosylglycinamide <=> Tetrahydrofolate + 5'-Phosphoribosyl-N-formylglycinamide (R04325, EC 2.1.2.2). Catalysed by phosphoribosylglycinamide formyltransferase 1: DYE50_10240.
10-Formyltetrahydrofolate <=> Tetrahydrofolate. 10-Formyltetrahydrofolate + 1-(5'-Phosphoribosyl)-5-amino-4-imidazolecarboxamide <=> Tetrahydrofolate + 1-(5'-Phosphoribosyl)-5-formamido-4-imidazolecarboxamide (R04560, EC 2.1.2.3). Catalysed by phosphoribosylaminoimidazolecarboxamide formyltransferase / IMP cyclohydrolase: DYE50_10910.
Folate => Tetrahydrofolate. Tetrahydrofolate + 2 NAD+ <=> Folate + 2 NADH + 2 H+ (R00937, EC 1.5.1.3). Catalysed by dihydrofolate reductase (trimethoprim resistance protein): DYE50_00150.
Folate => Tetrahydrofolate. Tetrahydrofolate + 2 NADP+ <=> Folate + 2 NADPH + 2 H+ (R00940, EC 1.5.1.3). Catalysed by dihydrofolate reductase (trimethoprim resistance protein): DYE50_00150.
Folate <=> Dihydrofolate. Dihydrofolate + NAD+ <=> Folate + NADH + H+ (R02235, EC 1.5.1.3). Catalysed by dihydrofolate reductase (trimethoprim resistance protein): DYE50_00150.
Folate <=> Dihydrofolate. Dihydrofolate + NADP+ <=> Folate + NADPH + H+ (R02236, EC 1.5.1.3). Catalysed by dihydrofolate reductase (trimethoprim resistance protein): DYE50_00150.

Modules complete in this genome:
C1-unit interconversion, prokaryotes (M00140)
